Hydrogen sulfide biosynthesis in Microlunatus antarcticus

Class: Sulfur metabolism. Proteins placed by automatic annotation (unreviewed entries).

Sub-pathway: sulfite from sulfate
Step 2 of 3: adenylyl-sulfate kinase (EC 2.7.1.25). Genes: cysC (FHX39_001668, A0A7W5JUS2)
  adenosine 5'-phosphosulfate + ATP = 3'-phosphoadenylyl sulfate + ADP + H(+) [RHEA:24152]
